Galactose metabolism in Acinetobacter sp. (strain JCM 1667 / KCTC 23045 / DR1)
Subsystem of Path2Models BMID000000141818, a genome-scale metabolic model of Acinetobacter sp. (strain JCM 1667 / KCTC 23045 / DR1). It holds 3 reactions and 3 genes.
The model assigns no subsystems; reactions are grouped by the KEGG pathway of their KEGG reaction, so a group may be only a fragment of its pathway. Arrows are two-way because the pipeline did not curate directions.

reaction | equation | compartment | EC | gene rule | PMID
MNXR34277_i: alpha-D-Glucose 1-phosphate 1,6-phosphomutase | alpha-D-glucose 6-phosphate(2-) <=> alpha-D-glucose 1-phosphate(2-) | intracellular | 5.4.2.10, 5.4.2.2, 5.4.2.5, 5.4.2.6, 5.4.2.8 | AOLE_RS15250 | -
MNXR37123_i: UTP:alpha-D-glucose-1-phosphate uridylyltransferase | H(+) + diphosphate(3-) + UDP-D-glucose(2-) <=> H(+) + UTP (3-) + alpha-D-glucose 1-phosphate(2-) | intracellular | 2.7.7.9 | galU | -
MNXR55998_i: UDP-glucose 4-epimerase | UDP-D-glucose(2-) <=> UDP-alpha-D-galactose | intracellular | 5.1.3.2 | galE or galE | -